Pathway: One carbon pool by folate - Malacoplasma iowae
KEGG pathway miw00670
Organism: Malacoplasma iowae (Prokaryotes > Bacteria > Mycoplasmatota > Malacoplasma)
Derived from the reference map by orthology, which does not show that the pathway is active here.
Class: Metabolism > Metabolism of cofactors and vitamins

C1-unit interconversion, prokaryotes (module M00140, partly present)
1. Tetrahydrofolate <=> 5,10-Methylenetetrahydrofolate. Reaction R00945. No gene is listed for this step.
2. 5,10-Methylenetetrahydrofolate <=> 5,10-Methenyltetrahydrofolate. 5,10-Methylenetetrahydrofolate + NADP+ <=> 5,10-Methenyltetrahydrofolate + NADPH (R01220, EC 1.5.1.5). Catalysed by methylenetetrahydrofolate dehydrogenase (NADP+) / methenyltetrahydrofolate cyclohydrolase: EER00_00195, EER00_05275, EER00_05280.
3. 5,10-Methenyltetrahydrofolate <=> 10-Formyltetrahydrofolate. 5,10-Methenyltetrahydrofolate + H2O <=> 10-Formyltetrahydrofolate + H+ (R01655, EC 3.5.4.9). Catalysed by methylenetetrahydrofolate dehydrogenase (NADP+) / methenyltetrahydrofolate cyclohydrolase: EER00_00195, EER00_05275, EER00_05280.
4. 10-Formyltetrahydrofolate <=> Tetrahydrofolate. Tetrahydrofolate + Formate + ATP <=> ADP + Orthophosphate + 10-Formyltetrahydrofolate (R00943, EC 6.3.4.3). Catalysed by formate--tetrahydrofolate ligase: EER00_00945.

Further reactions
5,10-Methylenetetrahydrofolate <=> Dihydrofolate. dUMP + 5,10-Methylenetetrahydrofolate <=> Dihydrofolate + dTMP (R02101, EC 2.1.1.45). Catalysed by thymidylate synthase: EER00_00190, EER00_05270.
Dihydrofolate <=> Tetrahydrofolate. Tetrahydrofolate + NAD+ <=> Dihydrofolate + NADH + H+ (R00936, EC 1.5.1.3). Catalysed by dihydrofolate reductase: EER00_00670.
Dihydrofolate <=> Tetrahydrofolate. Tetrahydrofolate + NADP+ <=> Dihydrofolate + NADPH + H+ (R00939, EC 1.5.1.3). Catalysed by dihydrofolate reductase: EER00_00670.
10-Formyltetrahydrofolate => Tetrahydrofolate. L-Methionyl-tRNA + 10-Formyltetrahydrofolate <=> Tetrahydrofolate + N-Formylmethionyl-tRNA (R03940, EC 2.1.2.9). Catalysed by methionyl-tRNA formyltransferase: fmt (EER00_04025).
Folate => Tetrahydrofolate. Tetrahydrofolate + 2 NAD+ <=> Folate + 2 NADH + 2 H+ (R00937, EC 1.5.1.3). Catalysed by dihydrofolate reductase: EER00_00670.
Folate => Tetrahydrofolate. Tetrahydrofolate + 2 NADP+ <=> Folate + 2 NADPH + 2 H+ (R00940, EC 1.5.1.3). Catalysed by dihydrofolate reductase: EER00_00670.
Folate <=> Dihydrofolate. Dihydrofolate + NAD+ <=> Folate + NADH + H+ (R02235, EC 1.5.1.3). Catalysed by dihydrofolate reductase: EER00_00670.
Folate <=> Dihydrofolate. Dihydrofolate + NADP+ <=> Folate + NADPH + H+ (R02236, EC 1.5.1.3). Catalysed by dihydrofolate reductase: EER00_00670.
